A KEGG organism pathway
Organism: Desulfolutivibrio sulfodismutans (Prokaryotes > Bacteria > Thermodesulfobacteriota > Desulfolutivibrio)
Genes are placed on KEGG's reference pathway by orthology. The organism may not use every step.

[Reactions]
  5-Oxopentanoate <=> Glutarate. 5-Oxopentanoate + NAD+ + H2O <=> Glutarate + NADH + H+ (R02401, EC 1.2.1.20). Catalysed by succinate-semialdehyde dehydrogenase / glutarate-semialdehyde dehydrogenase: GD606_15030.
  Delta1-Piperideine-2-carboxylate => L-Pipecolate. L-Pipecolate + NADP+ <=> Delta1-Piperideine-2-carboxylate + NADPH + H+ (R02203, EC 1.5.1.1). Catalysed by 1-piperideine-2-carboxylate/1-pyrroline-2-carboxylate reductase [NAD(P)H]: GD606_02995.
  Enzyme N6-(dihydrolipoyl)lysine => Enzyme N6-(lipoyl)lysine. Enzyme N6-(dihydrolipoyl)lysine + NAD+ <=> Enzyme N6-(lipoyl)lysine + NADH + H+ (R07618, EC 1.8.1.4). Catalysed by dihydrolipoyl dehydrogenase: GD606_05680.
  Delta1-Piperideine-2-carboxylate => L-Pipecolate. L-Pipecolate + NAD+ <=> Delta1-Piperideine-2-carboxylate + NADH + H+ (R02201, EC 1.5.1.1). Catalysed by 1-piperideine-2-carboxylate/1-pyrroline-2-carboxylate reductase [NAD(P)H]: GD606_02995.
  4-Trimethylammoniobutanal => 4-Trimethylammoniobutanoate. 4-Trimethylammoniobutanal + NAD+ + H2O <=> 4-Trimethylammoniobutanoate + NADH + H+ (R03283, EC 1.2.1.3). Catalysed by aldehyde dehydrogenase (NAD+): GD606_12240.

Name of this pathway: Lysine degradation - Desulfolutivibrio sulfodismutans
KEGG pathway dsd00310
Class: Metabolism > Amino acid metabolism
